# Pno1
Organism: Mus musculus (translated from human by orthology)
Identifier: Q9CPS7
Protein name: RNA-binding protein PNO1

Regulation collected from pathway and interaction resources:
- Ar (Androgen receptor) regulates transcription of Pno1 [HTRIdb; PMID 20610535]
- Foxp3 (Forkhead box protein P3) regulates transcription of Pno1 [HTRIdb; PMID 20554955]
- Binding partners, no direction known: Atp5f1c [HPRD, SPIKE; PMID 16169070]; Gstp1 [HPRD, SPIKE; PMID 16169070]; Gstp2 [HPRD, SPIKE; PMID 16169070]; Igfbp5 [HPRD, SPIKE; PMID 16169070]; Klf6 [HPRD, SPIKE; PMID 16169070]; Nob1 [HINT, HuRI, IntAct; PMID 29875412, 33208940, 33908345, 33961781, 36321656, 32296183]; Rxrg [HPRD, SPIKE; PMID 16169070]; Sgsm2 [HPRD, SPIKE; PMID 16169070]